# Pyruvate metabolism - Virgibacillus pantothenticus
KEGG pathway vpt00620
Organism: Virgibacillus pantothenticus (Prokaryotes > Bacteria > Bacilli > Virgibacillus)
Genes are placed on KEGG's reference pathway by orthology. The organism may not use every step.
Class: Metabolism > Carbohydrate metabolism

Pyruvate oxidation, pyruvate => acetyl-CoA (module M00307, complete in this genome)
Step 1: Pyruvate + Thiamin diphosphate => 2-(alpha-Hydroxyethyl)thiamine diphosphate. Pyruvate + Thiamin diphosphate <=> 2-(alpha-Hydroxyethyl)thiamine diphosphate + CO2 (R00014, EC 1.2.4.1). Catalysed by pyruvate dehydrogenase E1 component subunit alpha: pdhA (KBP50_10500); pyruvate dehydrogenase E1 component subunit beta: KBP50_10495.
Step 2: 2-(alpha-Hydroxyethyl)thiamine diphosphate + Enzyme N6-(lipoyl)lysine <=> [Dihydrolipoyllysine-residue acetyltransferase] S-acetyldihydrolipoyllysine + Thiamin diphosphate (R03270, EC 1.2.4.1). Catalysed by pyruvate dehydrogenase E1 component subunit alpha: pdhA; pyruvate dehydrogenase E1 component subunit beta: KBP50_10495.
Step 3: [Dihydrolipoyllysine-residue acetyltransferase] S-acetyldihydrolipoyllysine <=> Acetyl-CoA + Enzyme N6-(dihydrolipoyl)lysine. Acetyl-CoA + Enzyme N6-(dihydrolipoyl)lysine <=> CoA + [Dihydrolipoyllysine-residue acetyltransferase] S-acetyldihydrolipoyllysine (R02569, EC 2.3.1.12). Catalysed by pyruvate dehydrogenase E2 component (dihydrolipoyllysine-residue acetyltransferase): KBP50_10490, KBP50_11450.
- Alternative to steps 1-3: Pyruvate => Acetyl-CoA. Pyruvate + CoA + NAD+ <=> Acetyl-CoA + CO2 + NADH + H+ (R00209, EC 1.2.1.104). Catalysed by pyruvate dehydrogenase E1 component subunit alpha: pdhA; pyruvate dehydrogenase E1 component subunit beta: KBP50_10495; dihydrolipoyl dehydrogenase: KBP50_02910, lpdA (KBP50_08225), lpdA (KBP50_10485); pyruvate dehydrogenase E2 component (dihydrolipoyllysine-residue acetyltransferase): KBP50_10490, KBP50_11450. Alternatively: 2 Reduced ferredoxin + Acetyl-CoA + CO2 + 2 H+ <=> 2 Oxidized ferredoxin + Pyruvate + CoA (R01196, EC 1.2.7.1). Catalysed by pyruvate-ferredoxin/flavodoxin oxidoreductase: nifJ (KBP50_15750). Alternatively: Pyruvate + CoA + Oxidized flavodoxin <=> Acetyl-CoA + CO2 + Reduced flavodoxin (R10866, EC 1.2.8.1). Catalysed by pyruvate-ferredoxin/flavodoxin oxidoreductase: nifJ.
Step 4: Enzyme N6-(dihydrolipoyl)lysine <=> Enzyme N6-(lipoyl)lysine. Enzyme N6-(dihydrolipoyl)lysine + NAD+ <=> Enzyme N6-(lipoyl)lysine + NADH + H+ (R07618, EC 1.8.1.4). Catalysed by dihydrolipoyl dehydrogenase: KBP50_02910, lpdA.

Phosphate acetyltransferase-acetate kinase pathway, acetyl-CoA => acetate (module M00579, complete in this genome)
Step 1: Acetyl-CoA <=> Acetyl phosphate. Acetyl-CoA + Orthophosphate <=> CoA + Acetyl phosphate (R00230, EC 2.3.1.8). Catalysed by phosphate acetyltransferase: pta (KBP50_20010); putative phosphotransacetylase: KBP50_15785.
Step 2: Acetyl phosphate <=> Acetate. ATP + Acetate <=> ADP + Acetyl phosphate (R00315, EC 2.7.2.1). Catalysed by acetate kinase: KBP50_06140.

Further reactions
- Oxaloacetate <=> (S)-Malate. (S)-Malate + NAD+ <=> Oxaloacetate + NADH + H+ (R00342, EC 1.1.1.37). Catalysed by malate dehydrogenase: mdh (KBP50_06275).
- Phosphoenolpyruvate => Pyruvate. ATP + Pyruvate <=> ADP + Phosphoenolpyruvate (R00200, EC 2.7.1.40). Catalysed by pyruvate kinase: pyk (KBP50_06245).
- Acetyl phosphate => Acetate. Acetyl phosphate + H2O <=> Acetate + Orthophosphate (R00317, EC 3.6.1.7). Catalysed by acylphosphatase: KBP50_08990.
- Acetyl-CoA + Formate <=> Pyruvate. Acetyl-CoA + Formate <=> CoA + Pyruvate (R00212, EC 2.3.1.54). Catalysed by formate C-acetyltransferase: pflB (KBP50_19960).
- Acetate <=> Acetyl adenylate. ATP + Acetate <=> Diphosphate + Acetyl adenylate (R00316, EC 6.2.1.1). Catalysed by acetyl-CoA synthetase: acsA (KBP50_00320), KBP50_03395, acsA (KBP50_04450).
- Acetyl adenylate <=> Acetyl-CoA. Acetyl adenylate + CoA <=> AMP + Acetyl-CoA (R00236, EC 6.2.1.1). Catalysed by acetyl-CoA synthetase: acsA, KBP50_03395.
- Acetyl-CoA => Acetoacetyl-CoA. 2 Acetyl-CoA <=> CoA + Acetoacetyl-CoA (R00238, EC 2.3.1.9). Catalysed by acetyl-CoA C-acetyltransferase: KBP50_19950.
- Acetyl-CoA => (S)-Malate. (S)-Malate + CoA <=> Acetyl-CoA + H2O + Glyoxylate (R00472, EC 2.3.3.9). Catalysed by malate synthase: KBP50_17185.
- (S)-Malate <=> Pyruvate. (S)-Malate + NAD+ <=> Pyruvate + CO2 + NADH + H+ (R00214, EC 1.1.1.38). Catalysed by malate dehydrogenase (oxaloacetate-decarboxylating): KBP50_06220.
- Pyruvate => Oxaloacetate. ATP + Pyruvate + HCO3- <=> ADP + Orthophosphate + Oxaloacetate (R00344, EC 6.4.1.1). Catalysed by pyruvate carboxylase: pyc (KBP50_10400).
- Acetate <=> Acetyl-CoA. Succinyl-CoA + Acetate <=> Acetyl-CoA + Succinate (R10343, EC 2.8.3.18). Catalysed by succinyl-CoA:acetate CoA-transferase: KBP50_20555.
- Acetyl-CoA => Malonyl-CoA. ATP + Acetyl-CoA + HCO3- <=> ADP + Orthophosphate + Malonyl-CoA (R00742, EC 6.4.1.2). Catalysed by acetyl-CoA carboxylase, biotin carboxylase subunit: accC (KBP50_08130), KBP50_09115; acetyl-CoA carboxylase carboxyl transferase subunit alpha: accA (KBP50_06235); acetyl-CoA carboxylase carboxyl transferase subunit beta: KBP50_06230; acetyl-CoA carboxylase biotin carboxyl carrier protein: accB (KBP50_08125), KBP50_09110.
- Acetyl-CoA => alpha-Isopropylmalate. alpha-Isopropylmalate + CoA <=> Acetyl-CoA + 3-Methyl-2-oxobutanoic acid + H2O (R01213, EC 2.3.3.13). Catalysed by 2-isopropylmalate synthase: KBP50_13250.
- (R)-Lactate => Pyruvate. (R)-Lactate + 2 Ferricytochrome c <=> Pyruvate + 2 Ferrocytochrome c + 2 H+ (R00197, EC 1.1.2.4). Catalysed by D-lactate dehydrogenase (cytochrome): KBP50_04120.
- Oxaloacetate <=> Phosphoenolpyruvate. ATP + Oxaloacetate <=> ADP + Phosphoenolpyruvate + CO2 (R00341, EC 4.1.1.49). Catalysed by phosphoenolpyruvate carboxykinase (ATP): pckA (KBP50_05815).
- Phosphoenolpyruvate => Pyruvate. Nucleoside triphosphate + Pyruvate <=> NDP + Phosphoenolpyruvate (R02320, EC 2.7.1.40). Catalysed by pyruvate kinase: pyk.
- (S)-Malate <=> Fumarate. (S)-Malate <=> Fumarate + H2O (R01082, EC 4.2.1.2). Catalysed by fumarate hydratase, class II: fumC (KBP50_04655).
- (S)-Lactate <=> Pyruvate. (S)-Lactate + NAD+ <=> Pyruvate + NADH + H+ (R00703, EC 1.1.1.27). Catalysed by L-lactate dehydrogenase: KBP50_05350, KBP50_19980.
- Acetaldehyde <=> Acetyl-CoA. Acetaldehyde + CoA + NAD+ <=> Acetyl-CoA + NADH + H+ (R00228, EC 1.2.1.10). Catalysed by acetaldehyde dehydrogenase (acetylating): KBP50_13900, KBP50_15775; acetaldehyde dehydrogenase / alcohol dehydrogenase: adhE (KBP50_05845).
- Acetaldehyde <=> Acetate. Acetaldehyde + NAD+ + H2O <=> Acetate + NADH + H+ (R00710, EC 1.2.1.3). Catalysed by aldehyde dehydrogenase (NAD+): KBP50_05440, KBP50_08285, KBP50_13945, KBP50_17065, KBP50_21490.
- Acetaldehyde <=> Acetate. Acetaldehyde + NADP+ + H2O <=> Acetate + NADPH + H+ (R00711, EC 1.2.1.-). Catalysed by aldehyde dehydrogenase: KBP50_12255.
- Ethanol <=> Acetaldehyde. Ethanol + NAD+ <=> Acetaldehyde + NADH + H+ (R00754, EC 1.1.1.1). Catalysed by acetaldehyde dehydrogenase / alcohol dehydrogenase: adhE; alcohol dehydrogenase: KBP50_02580.
- (R)-S-Lactoylglutathione => (R)-Lactate. (R)-S-Lactoylglutathione + H2O <=> Glutathione + (R)-Lactate (R01736, EC 3.1.2.6). Catalysed by hydroxyacylglutathione hydrolase: KBP50_07975.
- Methylglyoxal <=> (S)-Lactaldehyde. (S)-Lactaldehyde + NADP+ <=> Methylglyoxal + NADPH + H+ (R02260, EC 1.1.1.283). Catalysed by methylglyoxal/glyoxal reductase: KBP50_13275.

Other genes on the map
- KBP50_18320: D-glycerate dehydrogenase [K00090; EC 1.1.1.79, 1.1.1.81, 1.1.1.215]

Modules complete in this genome
- Phosphate acetyltransferase-acetate kinase pathway, acetyl-CoA => acetate (M00579)
- Pyruvate oxidation, pyruvate => acetyl-CoA (M00307)
